Organism: Pseudogymnoascus verrucosus. Proteins placed by automatic annotation (unreviewed entries).

Sub-pathway: AMP from adenine
Step 1 of 1: adenine phosphoribosyltransferase (EC 2.4.2.7). Genes: APT1 (VE01_09198, A0A1B8GBG3)
  AMP + diphosphate = 5-phospho-alpha-D-ribose 1-diphosphate + adenine [RHEA:16609]

Sub-pathway: AMP from adenosine
Step 1 of 1: adenosine kinase (EC 2.7.1.20). Genes: ADO1 (VE01_04295, A0A1B8GNC9)
  adenosine + ATP = AMP + ADP + H(+) [RHEA:20824]

Pathway: AMP biosynthesis via salvage pathway (purine metabolism) in Pseudogymnoascus verrucosus.
